# Cell cycle organisation > organellar DNA replication > genome stability maintenance

Organism: Marchantia polymorpha
Source: MapMan bin assignment (PLAZA 5.0)

Cell cycle organisation > organellar DNA replication > genome stability maintenance > recombinase (RecA) (2):
Mapoly0038s0065, Mapoly0006s0306

Cell cycle organisation > organellar DNA replication > genome stability maintenance > DNA translocase (RecG) (1):
Mapoly0024s0015

Cell cycle organisation > organellar DNA replication > genome stability maintenance > RecA-activity modulator (RecX) (1):
- Mapoly0047s0103

Cell cycle organisation > organellar DNA replication > genome stability maintenance > RecA-activity effector (RadA) (1):
Mapoly0008s0091

Cell cycle organisation > organellar DNA replication > genome stability maintenance > regulatory factor (MSH1) (1):
- Mapoly0067s0046

Identifier: 13.5.8
Parent bin: Cell cycle organisation > organellar DNA replication
Child terms with annotated genes: Cell cycle organisation > organellar DNA replication > genome stability maintenance > recombinase (RecA) (2); Cell cycle organisation > organellar DNA replication > genome stability maintenance > DNA translocase (RecG) (1); Cell cycle organisation > organellar DNA replication > genome stability maintenance > RecA-activity modulator (RecX) (1); Cell cycle organisation > organellar DNA replication > genome stability maintenance > RecA-activity effector (RadA) (1); Cell cycle organisation > organellar DNA replication > genome stability maintenance > regulatory factor (MSH1) (1)
